serine racemization

Organism: Calotropis gigantea
Source: CgiganteaCyc enzyme list, placed on PMN pathways by enzyme name (computationally predicted pathway/genome database)

Reaction steps:
1. L-serine <=> D-serine (EC 5.1.1.10, 5.1.1.18; 5.1.1.18-RXN)
   enzyme: serine racemase, encoded by CAL_G005526

Genes (1): CAL_G005526

Identifier: PWY-8140
Pathway class: Other Amino Acid Biosynthesis
Evidence in the reference record: experimental
